Organism: Arabidopsis thaliana
Source: PlantRegMap
Method: promoter motif matches that lie in conserved elements or pass the FunTFBS conservation filter

Targets with a functional binding site (FunTFBS) (39):
TET11, APD3, APD1, AT3G01010, CYP709B2, RAN2, IRT3, CLV2, AT5G16250, CDT1B, AT3G01015, AT1G06930, EMS1, AT5G45700, UBC22, TUA6, AT1G65370, AT4G09060, AT5G64730, AT1G12080, AT1G16630, AT3G42725, PAB7, AT1G18550, AT4G22790,
AT4G18670, AT1G04030, AT1G06925, AT5G55360, SDG35, DAW1, CHX25, AT2G16270, EC1.5, ELF9, VAP27-1, CDC20.1, AT2G22942, JMJ14

Targets with a motif in a conserved element (85):
ABCB6 AGP15 AT1G16170 AT1G49870 AT2G34190 AT2G41178 AT2G45695 AT2G45780 AT2G47640 AT3G02640 AT3G02645 AT3G12870 AT3G12880 AT3G15548 AT3G15550 AT3G26910 AT3G27025 AT3G51940 AT3G53380 AT3G57780 AT3G62000 AT3G62988 AT4G01810 AT4G01960 AT4G02800
AT4G14930 AT4G22120 AT4G31830 AT4G34480 AT4G35725 AT4G35730 AT4G36520 AT5G04830 AT5G14700 AT5G24240 AT5G27550 AT5G27560 AT5G37790 AT5G42200 AT5G44040 AT5G48460 AT5G56075 AT5G60930 AT5G60940 AT5G64550 AT5G64552 AT5G66770 ATCG00200 ATN BGLU15
BGLU29 CAB2 CLE10 CSLD5 CYCA1;2 DAN1 ENODL10 ENODL15 GT18 HB25 ILL6 IMPA-5 iqd15 LBD40 MAD2 MBD4 NF-YB6 OTP80 PHT4;6 PLP4 PMM PS1 PYD1 RABC2A RGE1
RKD3 SSE1 SYP111 TET7 TUB8 UNE9 UVI4-LIKE VPS2.2 WIP5 XTH9

Regulon: MYB118 targets
Transcription factor gene: AT3G27785
Family: MYB
Product: myb domain protein 118
